Organism: Leucobacter triazinivorans. Proteins placed by automatic annotation (unreviewed entries).

Sub-pathway: acetyl-CoA from acetate
Step 1 of 2: acetate kinase (EC 2.7.2.1). Genes: ackA (EVS81_07020, A0A4P6KEC3)
  acetate + ATP = acetyl phosphate + ADP [RHEA:11352]
Step 2 of 2: phosphate acetyltransferase (EC 2.3.1.8). Genes: EVS81_07025 (A0A4P6KEI6)
  acetyl-CoA + phosphate = acetyl phosphate + CoA [RHEA:19521]

Pathway: acetyl-CoA biosynthesis (metabolic intermediate biosynthesis) in Leucobacter triazinivorans.
